One subsystem of AGORA2 Bosea thiooxidans DSM 9653, a genome-scale metabolic model of Bosea thiooxidans DSM 9653, version 2.01: 9 reactions and 24 genes.

reaction | equation | compartment | EC | gene rule | PMID
Acetoacetyl Coenzyme A:Acetate Coa-Transferase | Acetoacetate + ATP + CoA → Acetoacetyl-CoA + AMP + Diphosphate | cytosol | 6.2.1.16 | (B5Y19_RS21705 or B5Y19_RS17910 or B5Y19_RS01665 or B5Y19_RS05525 or B5Y19_RS03340 or B5Y19_RS04580 or B5Y19_RS02105 or B5Y19_RS10910 or B5Y19_RS20330) and unknown gene | -
2-methylcitrate dehydratase | 2-methylcitrate(3-) → (Z)-but-2-ene-1,2,3-tricarboxylate + H2O | cytosol | 4.2.1.79 | B5Y19_RS15970 | -
methylisocitrate lyase | (2S,3R)-3-hydroxybutane-1,2,3-tricarboxylate ⇌ Pyruvate + Succinate | cytosol | 4.1.3.30 | B5Y19_RS15965 | -
Methylmalonyl-CoA mutase | Succinyl-CoA ⇌ (R)-methylmalonyl-CoA(5-) | cytosol | 5.4.99.2 | B5Y19_RS14005 or B5Y19_RS14015 | -
methylmalonyl-CoA epimerase | (R)-methylmalonyl-CoA(5-) ⇌ (S)-methylmalonyl-CoA(5-) | cytosol | 5.1.99.1 | B5Y19_RS07705 | -
Acetate Coenzyme A Ligase (ADP-Forming) | ATP + CoA + Propionate → ADP + phosphate + Propanoyl-CoA | cytosol | 6.2.1.13 | (B5Y19_RS17805 or B5Y19_RS11250 or B5Y19_RS17900 or B5Y19_RS23720) and unknown gene | -
Propionyl-CoA carboxylase | ATP + Bicarbonate + Propanoyl-CoA → ADP + H+ + (S)-methylmalonyl-CoA(5-) + phosphate | cytosol | 6.4.1.3 | B5Y19_RS00085 | -
Phosphate acetyltransferase | phosphate + Propanoyl-CoA → CoA + Propanoyl phosphate | cytosol | 2.3.1.8 | B5Y19_RS08855 or B5Y19_RS16870 or B5Y19_RS15670 | -
Propionate kinase | ADP + Propanoyl phosphate ⇌ ATP + Propionate | cytosol | 2.7.2.1 | B5Y19_RS16865 or B5Y19_RS15665 | -

Genes: B5Y19_RS21705, B5Y19_RS17910, B5Y19_RS01665, B5Y19_RS05525, B5Y19_RS03340, B5Y19_RS04580, B5Y19_RS02105, B5Y19_RS10910, B5Y19_RS20330, B5Y19_RS17805, B5Y19_RS11250, B5Y19_RS17900, B5Y19_RS23720, B5Y19_RS15970, B5Y19_RS15965, B5Y19_RS07705, B5Y19_RS14005, B5Y19_RS14015, B5Y19_RS16865, B5Y19_RS15665, B5Y19_RS00085, B5Y19_RS08855, B5Y19_RS16870, B5Y19_RS15670

Subsystem: Propanoate metabolism